Organism: Digitaria exilis
Source: MapMan bin assignment (PLAZA 5.0)

Genes assigned to this bin (9):
Dexi3A01G0032310 Dexi3B01G0033790 Dexi5A01G0001990 Dexi7A01G0022920 Dexi7B01G0003160 Dexi7B01G0023630 Dexi8A01G0017560 Dexi8B01G0015730 DexiUA01G0023200

MapMan bin: RNA biosynthesis > DNA-dependent RNA polymerase (Pol) complexes > Pol I-V shared regulatory components > subunit 9
Identifier: 15.1.6.7
Parent bin: RNA biosynthesis > DNA-dependent RNA polymerase (Pol) complexes > Pol I-V shared regulatory components
